Opsins

Organism: Xenopus tropicalis
Source: Reactome R-XTR-419771

Inferred computationally, by protein orthology, from the curated human pathway; names of forms and residue numbers follow that pathway's proteins.

References, PMID: 16005867, 15774036, 12077706, 8673138, 17726575, 18054803

Parent pathway: Class A/1 (Rhodopsin-like receptors)

Steps (the source gives no order):

Reaction 1: Melanospin is stimulated by light
Reaction: OPN4 [photoreceptor disc membrane] + Photon [extracellular region] → Melanospin:photon [photoreceptor disc membrane]
Where:
  Melanospin:photon = complex of OPN4, Photon
References, PMID: 15674243, 10632589

Reaction 2: Light stimulates opsin receptors
Reaction: Light-sensing opsins [photoreceptor disc membrane] + Photon [extracellular region] → Opsins:photon [photoreceptor disc membrane]
Where:
  Light-sensing opsins = any of RHO, OPN1LW, OPN1SW, OPN5, RGR, RRH
  Opsins:photon = complex of Light-sensing opsins, Photon
References, PMID: 9275222, 1302020, 2937147, 1531728, 7947717, 1557123, 10581022, 6589631, 10234000, 14623103

Participating genes (7): opn1lw, opn1sw, opn4, opn5, rgr, rho, rrh